Clusters of the STRING functional association network
Organism: Dinothrombium tinctorium
Each line gives the genes, then the name.

B4U79_05585 (Alpha-1:3-mannosyl-glycoprotein 4-beta-N-acetylglucosaminyltransferase); B4U79_06304 (Alpha-mannosidase); B4U79_03486 (GT23 domain-containing protein); B4U79_10695 (Alpha-1:6-mannosyl-glycoprotein 2-beta-N-acetylglucosaminyltransferase); B4U79_06327 (Alpha-1:6-mannosyl-glycoprotein 2-beta-N-acetylglucosaminyltransferase) -> N-acetylglucosaminyltransferase II, and GDP-L-fucose metabolic process
B4U79_14895 (Lysosomal alpha-glucosidase-like protein); B4U79_02318 (alpha-1,2-Mannosidase); B4U79_02840 (alpha-1,2-Mannosidase); B4U79_04571 (Alpha-1:3-mannosyl-glycoprotein 2-beta-N-acetylglucosaminyltransferase); B4U79_03850 (alpha-1,2-Mannosidase) -> N-glycan trimming and elongation in the cis-Golgi, and Glycosyl hydrolases family 31, active site
B4U79_02797 (Uncharacterized protein); B4U79_01050 (Xyloside xylosyltransferase 1-like protein); B4U79_14406 (3'-5' exonuclease domain-containing protein); B4U79_02161 (G_PROTEIN_RECEP_F1_2 domain-containing protein); B4U79_03060 (Golgi phosphoprotein 3 rotini-like protein); B4U79_05362 (Prenylcysteine oxidase-like protein); B4U79_10943 (Protein O-mannosyl-transferase 1-like protein); B4U79_07896 (Beta-1:4-glucuronyltransferase 1-like protein); B4U79_01641 (Glycosyltransferase-like protein LARGE1); B4U79_10427 (ILEI domain-containing protein); B4U79_13265 (3'-5' exonuclease domain-containing protein); B4U79_04484 (Transmembrane protein 5-like protein); B4U79_09389 (Protein O-mannosyl-transferase 2-like protein); B4U79_07812 (Protein O-mannose kinase-like isoform X1); B4U79_02475 (Signal peptide peptidase-like 3); B4U79_16043 (Protein O-mannosyl-transferase 2-like protein); B4U79_00379 (N-acetyllactosaminide beta-1:3-N-acetylglucosaminyltransferase-like pr); B4U79_05305 (Protein O-linked-mannose beta-1:2-N-acetylglucosaminyltransferase 1-li); B4U79_10246 (Protein O-mannosyl-transferase 2-like protein); B4U79_00426 (Hexosyltransferase); B4U79_04228 (N-acetyllactosaminide beta-1:3-N-acetylglucosaminyltransferase-like pr); B4U79_11055 (Protein O-linked-mannose beta-1:4-N-acetylglucosaminyltransferase 2-li); B4U79_06884 (Glucoside xylosyltransferase 1-like protein); B4U79_01221 (CAP10 domain-containing protein); B4U79_03136 (Glucoside xylosyltransferase 1-like protein); B4U79_04565 (Gyltl1B protein-like protein); B4U79_02992 (ILEI domain-containing protein); B4U79_14339 (Fukutin-like protein) -> Mannose type O-glycan biosynthesis, and UDP-xylosyltransferase activity
B4U79_02797 (Uncharacterized protein); B4U79_10943 (Protein O-mannosyl-transferase 1-like protein); B4U79_07896 (Beta-1:4-glucuronyltransferase 1-like protein); B4U79_01641 (Glycosyltransferase-like protein LARGE1); B4U79_10427 (ILEI domain-containing protein); B4U79_04484 (Transmembrane protein 5-like protein); B4U79_09389 (Protein O-mannosyl-transferase 2-like protein); B4U79_07812 (Protein O-mannose kinase-like isoform X1); B4U79_16043 (Protein O-mannosyl-transferase 2-like protein); B4U79_00379 (N-acetyllactosaminide beta-1:3-N-acetylglucosaminyltransferase-like pr); B4U79_05305 (Protein O-linked-mannose beta-1:2-N-acetylglucosaminyltransferase 1-li); B4U79_10246 (Protein O-mannosyl-transferase 2-like protein); B4U79_00426 (Hexosyltransferase); B4U79_04228 (N-acetyllactosaminide beta-1:3-N-acetylglucosaminyltransferase-like pr); B4U79_11055 (Protein O-linked-mannose beta-1:4-N-acetylglucosaminyltransferase 2-li); B4U79_04565 (Gyltl1B protein-like protein); B4U79_02992 (ILEI domain-containing protein); B4U79_14339 (Fukutin-like protein) -> Mannose type O-glycan biosynthesis
B4U79_10943 (Protein O-mannosyl-transferase 1-like protein); B4U79_10427 (ILEI domain-containing protein); B4U79_09389 (Protein O-mannosyl-transferase 2-like protein); B4U79_07812 (Protein O-mannose kinase-like isoform X1); B4U79_16043 (Protein O-mannosyl-transferase 2-like protein); B4U79_05305 (Protein O-linked-mannose beta-1:2-N-acetylglucosaminyltransferase 1-li); B4U79_10246 (Protein O-mannosyl-transferase 2-like protein); B4U79_00426 (Hexosyltransferase); B4U79_11055 (Protein O-linked-mannose beta-1:4-N-acetylglucosaminyltransferase 2-li); B4U79_02992 (ILEI domain-containing protein); B4U79_14339 (Fukutin-like protein) -> Mannose type O-glycan biosynthesis
B4U79_10943 (Protein O-mannosyl-transferase 1-like protein); B4U79_09389 (Protein O-mannosyl-transferase 2-like protein); B4U79_05305 (Protein O-linked-mannose beta-1:2-N-acetylglucosaminyltransferase 1-li); B4U79_10246 (Protein O-mannosyl-transferase 2-like protein); B4U79_11055 (Protein O-linked-mannose beta-1:4-N-acetylglucosaminyltransferase 2-li) -> Glycosyl transferase family 39/83, and Glycosyltransferase 61
B4U79_07896 (Beta-1:4-glucuronyltransferase 1-like protein); B4U79_01641 (Glycosyltransferase-like protein LARGE1); B4U79_04484 (Transmembrane protein 5-like protein); B4U79_00379 (N-acetyllactosaminide beta-1:3-N-acetylglucosaminyltransferase-like pr); B4U79_04565 (Gyltl1B protein-like protein) -> Glycosyl-transferase for dystroglycan
B4U79_01050 (Xyloside xylosyltransferase 1-like protein); B4U79_14406 (3'-5' exonuclease domain-containing protein); B4U79_05362 (Prenylcysteine oxidase-like protein); B4U79_13265 (3'-5' exonuclease domain-containing protein); B4U79_06884 (Glucoside xylosyltransferase 1-like protein); B4U79_01221 (CAP10 domain-containing protein); B4U79_03136 (Glucoside xylosyltransferase 1-like protein) -> UDP-xylosyltransferase activity, and PET complex
B4U79_06051 (Beta-hexosaminidase subunit alpha-like protein); B4U79_04644 (Beta-hexosaminidase subunit alpha-like protein); B4U79_15580 (Beta-hexosaminidase); B4U79_11455 (Putative serine carboxypeptidase CPVL-like protein); B4U79_04787 (Deoxyribonuclease-2-like protein); B4U79_01066 (Uncharacterized protein); B4U79_01368 (Serine/threonine-protein kinase WNK1-like protein); B4U79_02843 (Beta-galactosidase); B4U79_15361 (Calcium-independent phospholipase A2-gamma-like protein); B4U79_10028 (N-sulfoglucosamine sulfohydrolase-like protein); B4U79_02778 (Putative serine carboxypeptidase CPVL-like protein); B4U79_02842 (Beta-galactosidase); B4U79_12312 (Carboxypeptidase); B4U79_04242 (Arylsulfatase B-like protein); B4U79_13701 (Alpha-galactosidase); B4U79_11679 (Uncharacterized protein); B4U79_05825 (Carboxypeptidase); B4U79_06919 (Beta-mannosidase-like protein); B4U79_02206 (Beta-hexosaminidase); B4U79_00672 (Putative serine carboxypeptidase CPVL-like protein); B4U79_01461 (Putative serine carboxypeptidase CPVL-like protein); B4U79_08945 (Beta-galactosidase); B4U79_08372 (Uncharacterized protein); B4U79_13972 (N-acetylgalactosamine-6-sulfatase-like protein); B4U79_08717 (Deoxyribonuclease-2-like protein); B4U79_11153 (Beta-galactosidase); B4U79_03180 (Alpha-N-acetylglucosaminidase-like protein); B4U79_01656 (Uncharacterized protein); B4U79_03503 (Putative serine carboxypeptidase CPVL-like protein); B4U79_11674 (Arylsulfatase B-like protein); B4U79_15002 (Arylsulfatase B-like protein); B4U79_11442 (Putative serine carboxypeptidase CPVL-like protein); B4U79_15797 (Alpha-(1:3)-fucosyltransferase C-like protein); B4U79_08719 (Arylsulfatase B-like isoform X2); B4U79_00204 (Deoxyribonuclease-2-like protein); B4U79_04588 (Biorientation of chromosomes in cell division protein 1-like 1 isoform); B4U79_08924 (Carboxypeptidase); B4U79_05008 (Deoxyribonuclease-2-like protein); B4U79_00710 (Steryl-sulfatase-like isoform X1); B4U79_02082 (Deoxyribonuclease-2-like protein); B4U79_13906 (Alpha-(1:3)-fucosyltransferase 9-like protein); B4U79_08355 (Glyco_hydro_20 domain-containing protein); B4U79_05572 (Serine carboxypeptidase-like protein); B4U79_01463 (Putative serine carboxypeptidase CPVL-like protein); B4U79_10786 (Uncharacterized protein); B4U79_05186 (Heparan-alpha-glucosaminide N-acetyltransferase-like protein); B4U79_15882 (Venom serine carboxypeptidase-like protein); B4U79_01877 (Alpha-N-acetylglucosaminidase-like protein); B4U79_17360 (Chitinase-like protein 1); B4U79_02245 (Sulfatase-modifying factor 1-like protein); B4U79_06356 (Arylsulfatase B-like protein); B4U79_12109 (Alpha-galactosidase); B4U79_12742 (Alpha-L-fucosidase-like protein); B4U79_09171 (Uncharacterized protein); B4U79_07385 (Glycoprotein 3-alpha-L-fucosyltransferase A-like protein); B4U79_07388 (Glycoprotein 3-alpha-L-fucosyltransferase A-like protein); B4U79_05466 (Glucose dehydrogenase (Acceptor)-like protein 3) -> Mixed, incl. Glycosaminoglycan degradation, and Serine carboxypeptidase
B4U79_06051 (Beta-hexosaminidase subunit alpha-like protein); B4U79_04644 (Beta-hexosaminidase subunit alpha-like protein); B4U79_15580 (Beta-hexosaminidase); B4U79_04787 (Deoxyribonuclease-2-like protein); B4U79_01066 (Uncharacterized protein); B4U79_01368 (Serine/threonine-protein kinase WNK1-like protein); B4U79_15361 (Calcium-independent phospholipase A2-gamma-like protein); B4U79_10028 (N-sulfoglucosamine sulfohydrolase-like protein); B4U79_02842 (Beta-galactosidase); B4U79_04242 (Arylsulfatase B-like protein); B4U79_13701 (Alpha-galactosidase); B4U79_11679 (Uncharacterized protein); B4U79_06919 (Beta-mannosidase-like protein); B4U79_02206 (Beta-hexosaminidase); B4U79_08372 (Uncharacterized protein); B4U79_13972 (N-acetylgalactosamine-6-sulfatase-like protein); B4U79_08717 (Deoxyribonuclease-2-like protein); B4U79_11153 (Beta-galactosidase); B4U79_03180 (Alpha-N-acetylglucosaminidase-like protein); B4U79_01656 (Uncharacterized protein); B4U79_11674 (Arylsulfatase B-like protein); B4U79_15002 (Arylsulfatase B-like protein); B4U79_15797 (Alpha-(1:3)-fucosyltransferase C-like protein); B4U79_08719 (Arylsulfatase B-like isoform X2); B4U79_00204 (Deoxyribonuclease-2-like protein); B4U79_05008 (Deoxyribonuclease-2-like protein); B4U79_00710 (Steryl-sulfatase-like isoform X1); B4U79_02082 (Deoxyribonuclease-2-like protein); B4U79_13906 (Alpha-(1:3)-fucosyltransferase 9-like protein); B4U79_08355 (Glyco_hydro_20 domain-containing protein); B4U79_10786 (Uncharacterized protein); B4U79_05186 (Heparan-alpha-glucosaminide N-acetyltransferase-like protein); B4U79_01877 (Alpha-N-acetylglucosaminidase-like protein); B4U79_17360 (Chitinase-like protein 1); B4U79_02245 (Sulfatase-modifying factor 1-like protein); B4U79_06356 (Arylsulfatase B-like protein); B4U79_12109 (Alpha-galactosidase); B4U79_12742 (Alpha-L-fucosidase-like protein); B4U79_07385 (Glycoprotein 3-alpha-L-fucosyltransferase A-like protein); B4U79_07388 (Glycoprotein 3-alpha-L-fucosyltransferase A-like protein); B4U79_05466 (Glucose dehydrogenase (Acceptor)-like protein 3) -> Mixed, incl. Glycosaminoglycan degradation, and Deoxyribonuclease II
B4U79_06051 (Beta-hexosaminidase subunit alpha-like protein); B4U79_04644 (Beta-hexosaminidase subunit alpha-like protein); B4U79_15580 (Beta-hexosaminidase); B4U79_01066 (Uncharacterized protein); B4U79_01368 (Serine/threonine-protein kinase WNK1-like protein); B4U79_15361 (Calcium-independent phospholipase A2-gamma-like protein); B4U79_10028 (N-sulfoglucosamine sulfohydrolase-like protein); B4U79_02842 (Beta-galactosidase); B4U79_04242 (Arylsulfatase B-like protein); B4U79_13701 (Alpha-galactosidase); B4U79_11679 (Uncharacterized protein); B4U79_06919 (Beta-mannosidase-like protein); B4U79_02206 (Beta-hexosaminidase); B4U79_08372 (Uncharacterized protein); B4U79_13972 (N-acetylgalactosamine-6-sulfatase-like protein); B4U79_11153 (Beta-galactosidase); B4U79_03180 (Alpha-N-acetylglucosaminidase-like protein); B4U79_01656 (Uncharacterized protein); B4U79_11674 (Arylsulfatase B-like protein); B4U79_15002 (Arylsulfatase B-like protein); B4U79_15797 (Alpha-(1:3)-fucosyltransferase C-like protein); B4U79_08719 (Arylsulfatase B-like isoform X2); B4U79_00710 (Steryl-sulfatase-like isoform X1); B4U79_13906 (Alpha-(1:3)-fucosyltransferase 9-like protein); B4U79_08355 (Glyco_hydro_20 domain-containing protein); B4U79_10786 (Uncharacterized protein); B4U79_05186 (Heparan-alpha-glucosaminide N-acetyltransferase-like protein); B4U79_01877 (Alpha-N-acetylglucosaminidase-like protein); B4U79_17360 (Chitinase-like protein 1); B4U79_02245 (Sulfatase-modifying factor 1-like protein); B4U79_06356 (Arylsulfatase B-like protein); B4U79_12109 (Alpha-galactosidase); B4U79_12742 (Alpha-L-fucosidase-like protein); B4U79_07385 (Glycoprotein 3-alpha-L-fucosyltransferase A-like protein); B4U79_07388 (Glycoprotein 3-alpha-L-fucosyltransferase A-like protein); B4U79_05466 (Glucose dehydrogenase (Acceptor)-like protein 3) -> Mixed, incl. Glycosaminoglycan degradation, and Glycosyl transferase family 10
B4U79_04644 (Beta-hexosaminidase subunit alpha-like protein); B4U79_01066 (Uncharacterized protein); B4U79_01368 (Serine/threonine-protein kinase WNK1-like protein); B4U79_15361 (Calcium-independent phospholipase A2-gamma-like protein); B4U79_10028 (N-sulfoglucosamine sulfohydrolase-like protein); B4U79_02842 (Beta-galactosidase); B4U79_04242 (Arylsulfatase B-like protein); B4U79_13701 (Alpha-galactosidase); B4U79_11679 (Uncharacterized protein); B4U79_06919 (Beta-mannosidase-like protein); B4U79_13972 (N-acetylgalactosamine-6-sulfatase-like protein); B4U79_11153 (Beta-galactosidase); B4U79_03180 (Alpha-N-acetylglucosaminidase-like protein); B4U79_01656 (Uncharacterized protein); B4U79_11674 (Arylsulfatase B-like protein); B4U79_15002 (Arylsulfatase B-like protein); B4U79_08719 (Arylsulfatase B-like isoform X2); B4U79_00710 (Steryl-sulfatase-like isoform X1); B4U79_10786 (Uncharacterized protein); B4U79_05186 (Heparan-alpha-glucosaminide N-acetyltransferase-like protein); B4U79_02245 (Sulfatase-modifying factor 1-like protein); B4U79_06356 (Arylsulfatase B-like protein); B4U79_12109 (Alpha-galactosidase); B4U79_12742 (Alpha-L-fucosidase-like protein); B4U79_05466 (Glucose dehydrogenase (Acceptor)-like protein 3) -> Mixed, incl. Sulfuric ester hydrolase activity, and Glycoside catabolic process
B4U79_04644 (Beta-hexosaminidase subunit alpha-like protein); B4U79_01066 (Uncharacterized protein); B4U79_10028 (N-sulfoglucosamine sulfohydrolase-like protein); B4U79_02842 (Beta-galactosidase); B4U79_13701 (Alpha-galactosidase); B4U79_06919 (Beta-mannosidase-like protein); B4U79_13972 (N-acetylgalactosamine-6-sulfatase-like protein); B4U79_11153 (Beta-galactosidase); B4U79_03180 (Alpha-N-acetylglucosaminidase-like protein); B4U79_01656 (Uncharacterized protein); B4U79_11674 (Arylsulfatase B-like protein); B4U79_15002 (Arylsulfatase B-like protein); B4U79_00710 (Steryl-sulfatase-like isoform X1); B4U79_10786 (Uncharacterized protein); B4U79_05186 (Heparan-alpha-glucosaminide N-acetyltransferase-like protein); B4U79_02245 (Sulfatase-modifying factor 1-like protein); B4U79_06356 (Arylsulfatase B-like protein); B4U79_12109 (Alpha-galactosidase); B4U79_12742 (Alpha-L-fucosidase-like protein) -> Glycosaminoglycan degradation, and Glycoside catabolic process
B4U79_10028 (N-sulfoglucosamine sulfohydrolase-like protein); B4U79_13972 (N-acetylgalactosamine-6-sulfatase-like protein); B4U79_01656 (Uncharacterized protein); B4U79_00710 (Steryl-sulfatase-like isoform X1); B4U79_02245 (Sulfatase-modifying factor 1-like protein); B4U79_06356 (Arylsulfatase B-like protein) -> Arylsulfatase activity, and Sulfatase, conserved site
B4U79_04644 (Beta-hexosaminidase subunit alpha-like protein); B4U79_02842 (Beta-galactosidase); B4U79_13701 (Alpha-galactosidase); B4U79_06919 (Beta-mannosidase-like protein); B4U79_11153 (Beta-galactosidase); B4U79_12109 (Alpha-galactosidase); B4U79_12742 (Alpha-L-fucosidase-like protein) -> Glycoside catabolic process, and Beta-galactosidase
B4U79_01368 (Serine/threonine-protein kinase WNK1-like protein); B4U79_15361 (Calcium-independent phospholipase A2-gamma-like protein); B4U79_04242 (Arylsulfatase B-like protein); B4U79_11679 (Uncharacterized protein); B4U79_08719 (Arylsulfatase B-like isoform X2) -> Cyanoamino acid metabolism, and Ion channel inhibitor activity
B4U79_06051 (Beta-hexosaminidase subunit alpha-like protein); B4U79_15580 (Beta-hexosaminidase); B4U79_02206 (Beta-hexosaminidase); B4U79_08355 (Glyco_hydro_20 domain-containing protein); B4U79_07385 (Glycoprotein 3-alpha-L-fucosyltransferase A-like protein); B4U79_07388 (Glycoprotein 3-alpha-L-fucosyltransferase A-like protein) -> Glycosyl hydrolase family 20, catalytic domain, and Glycoprotein 3-alpha-L-fucosyltransferase activity
B4U79_04787 (Deoxyribonuclease-2-like protein); B4U79_08717 (Deoxyribonuclease-2-like protein); B4U79_00204 (Deoxyribonuclease-2-like protein); B4U79_05008 (Deoxyribonuclease-2-like protein); B4U79_02082 (Deoxyribonuclease-2-like protein) -> Deoxyribonuclease II
B4U79_11455 (Putative serine carboxypeptidase CPVL-like protein); B4U79_02843 (Beta-galactosidase); B4U79_02778 (Putative serine carboxypeptidase CPVL-like protein); B4U79_05825 (Carboxypeptidase); B4U79_00672 (Putative serine carboxypeptidase CPVL-like protein); B4U79_08945 (Beta-galactosidase); B4U79_03503 (Putative serine carboxypeptidase CPVL-like protein); B4U79_11442 (Putative serine carboxypeptidase CPVL-like protein); B4U79_04588 (Biorientation of chromosomes in cell division protein 1-like 1 isoform); B4U79_05572 (Serine carboxypeptidase-like protein); B4U79_01463 (Putative serine carboxypeptidase CPVL-like protein); B4U79_15882 (Venom serine carboxypeptidase-like protein) -> Serine carboxypeptidase, and Beta-galactosidase 1-like
B4U79_11455 (Putative serine carboxypeptidase CPVL-like protein); B4U79_02843 (Beta-galactosidase); B4U79_00672 (Putative serine carboxypeptidase CPVL-like protein); B4U79_08945 (Beta-galactosidase); B4U79_11442 (Putative serine carboxypeptidase CPVL-like protein); B4U79_04588 (Biorientation of chromosomes in cell division protein 1-like 1 isoform); B4U79_15882 (Venom serine carboxypeptidase-like protein) -> Serine carboxypeptidase, and Beta-galactosidase 1-like
B4U79_00417 (Uncharacterized protein); B4U79_03679 (N-acetylgalactosaminyltransferase 7-like protein); B4U79_01022 (Hexosyltransferase); B4U79_14801 (Hexosyltransferase); B4U79_09535 (Galactosylgalactosylxylosylprotein 3-beta-glucuronosyltransferase); B4U79_14969 (Polypeptide N-acetylgalactosaminyltransferase); B4U79_14497 (Polypeptide N-acetylgalactosaminyltransferase); B4U79_02361 (Polypeptide N-acetylgalactosaminyltransferase); B4U79_15879 (Galactosylgalactosylxylosylprotein 3-beta-glucuronosyltransferase); B4U79_10378 (Beta-1:4-N-acetylgalactosaminyltransferase bre-4-like protein); B4U79_05557 (Polypeptide N-acetylgalactosaminyltransferase); B4U79_01393 (Polypeptide N-acetylgalactosaminyltransferase); B4U79_02652 (Hexosyltransferase); B4U79_05959 (Ricin B-type lectin domain-containing protein); B4U79_06955 (Hexosyltransferase); B4U79_14372 (Hexosyltransferase); B4U79_10650 (Carbohydrate sulfotransferase); B4U79_05930 (Beta-1:4-N-acetylgalactosaminyltransferase bre-4-like protein); B4U79_01415 (Xylosyltransferase oxt-like protein); B4U79_04368 (Beta-galactoside alpha-2:6-sialyltransferase 2-like protein); B4U79_02519 (Hexosyltransferase); B4U79_01021 (Hexosyltransferase); B4U79_00845 (Polypeptide N-acetylgalactosaminyltransferase); B4U79_01896 (Polypeptide N-acetylgalactosaminyltransferase); B4U79_05625 (Beta-1:4-N-acetylgalactosaminyltransferase bre-4-like isoform X1); B4U79_00791 (Glycoprotein-N-acetylgalactosamine 3-beta-galactosyltransferase 1-like); B4U79_07316 (Hexosyltransferase); B4U79_00986 (Hexosyltransferase); B4U79_13417 (Hexosyltransferase); B4U79_08929 (Galactosylgalactosylxylosylprotein 3-beta-glucuronosyltransferase); B4U79_10909 (Polypeptide N-acetylgalactosaminyltransferase); B4U79_09016 (Hexosyltransferase); B4U79_09015 (Hexosyltransferase); B4U79_02647 (Hexosyltransferase); B4U79_04394 (Galactosylgalactosylxylosylprotein 3-beta-glucuronosyltransferase); B4U79_05504 (Galactosylgalactosylxylosylprotein 3-beta-glucuronosyltransferase); B4U79_01330 (Beta-1:4-N-acetylgalactosaminyltransferase bre-4-like isoform X1); B4U79_04375 (Uncharacterized protein); B4U79_08853 (Glycoprotein-N-acetylgalactosamine 3-beta-galactosyltransferase 1-like); B4U79_09191 (Beta-1:4-galactosyltransferase 7-like protein); B4U79_11277 (Polypeptide N-acetylgalactosaminyltransferase 5-like protein); B4U79_13092 (Polypeptide N-acetylgalactosaminyltransferase); B4U79_00116 (Polypeptide N-acetylgalactosaminyltransferase); B4U79_09301 (Hexosyltransferase) -> Golgi apparatus, and Beta-1,4-galactosyltransferase
B4U79_00417 (Uncharacterized protein); B4U79_14801 (Hexosyltransferase); B4U79_09535 (Galactosylgalactosylxylosylprotein 3-beta-glucuronosyltransferase); B4U79_15879 (Galactosylgalactosylxylosylprotein 3-beta-glucuronosyltransferase); B4U79_10378 (Beta-1:4-N-acetylgalactosaminyltransferase bre-4-like protein); B4U79_02652 (Hexosyltransferase); B4U79_14372 (Hexosyltransferase); B4U79_10650 (Carbohydrate sulfotransferase); B4U79_05930 (Beta-1:4-N-acetylgalactosaminyltransferase bre-4-like protein); B4U79_01415 (Xylosyltransferase oxt-like protein); B4U79_04368 (Beta-galactoside alpha-2:6-sialyltransferase 2-like protein); B4U79_02519 (Hexosyltransferase); B4U79_05625 (Beta-1:4-N-acetylgalactosaminyltransferase bre-4-like isoform X1); B4U79_07316 (Hexosyltransferase); B4U79_00986 (Hexosyltransferase); B4U79_13417 (Hexosyltransferase); B4U79_08929 (Galactosylgalactosylxylosylprotein 3-beta-glucuronosyltransferase); B4U79_09016 (Hexosyltransferase); B4U79_09015 (Hexosyltransferase); B4U79_02647 (Hexosyltransferase); B4U79_04394 (Galactosylgalactosylxylosylprotein 3-beta-glucuronosyltransferase); B4U79_05504 (Galactosylgalactosylxylosylprotein 3-beta-glucuronosyltransferase); B4U79_01330 (Beta-1:4-N-acetylgalactosaminyltransferase bre-4-like isoform X1); B4U79_04375 (Uncharacterized protein); B4U79_09191 (Beta-1:4-galactosyltransferase 7-like protein); B4U79_09301 (Hexosyltransferase) -> Glycosphingolipid biosynthesis - lacto and neolacto series, and Chondroitin sulfate proteoglycan biosynthetic process
B4U79_00417 (Uncharacterized protein); B4U79_14801 (Hexosyltransferase); B4U79_10378 (Beta-1:4-N-acetylgalactosaminyltransferase bre-4-like protein); B4U79_02652 (Hexosyltransferase); B4U79_14372 (Hexosyltransferase); B4U79_05930 (Beta-1:4-N-acetylgalactosaminyltransferase bre-4-like protein); B4U79_04368 (Beta-galactoside alpha-2:6-sialyltransferase 2-like protein); B4U79_02519 (Hexosyltransferase); B4U79_05625 (Beta-1:4-N-acetylgalactosaminyltransferase bre-4-like isoform X1); B4U79_00986 (Hexosyltransferase); B4U79_09016 (Hexosyltransferase); B4U79_09015 (Hexosyltransferase); B4U79_01330 (Beta-1:4-N-acetylgalactosaminyltransferase bre-4-like isoform X1); B4U79_04375 (Uncharacterized protein); B4U79_09301 (Hexosyltransferase) -> Glycosphingolipid biosynthesis - lacto and neolacto series
B4U79_14801 (Hexosyltransferase); B4U79_10378 (Beta-1:4-N-acetylgalactosaminyltransferase bre-4-like protein); B4U79_02652 (Hexosyltransferase); B4U79_05930 (Beta-1:4-N-acetylgalactosaminyltransferase bre-4-like protein); B4U79_04368 (Beta-galactoside alpha-2:6-sialyltransferase 2-like protein); B4U79_02519 (Hexosyltransferase); B4U79_05625 (Beta-1:4-N-acetylgalactosaminyltransferase bre-4-like isoform X1); B4U79_01330 (Beta-1:4-N-acetylgalactosaminyltransferase bre-4-like isoform X1); B4U79_04375 (Uncharacterized protein); B4U79_09301 (Hexosyltransferase) -> N-Glycan antennae elongation, and beta-1,3-galactosyltransferase activity
B4U79_10378 (Beta-1:4-N-acetylgalactosaminyltransferase bre-4-like protein); B4U79_02652 (Hexosyltransferase); B4U79_05930 (Beta-1:4-N-acetylgalactosaminyltransferase bre-4-like protein); B4U79_04368 (Beta-galactoside alpha-2:6-sialyltransferase 2-like protein); B4U79_01330 (Beta-1:4-N-acetylgalactosaminyltransferase bre-4-like isoform X1) -> N-Glycan antennae elongation
B4U79_13082 (Uncharacterized protein); B4U79_18097 (Sodium-dependent glucose transporter 1-like protein); B4U79_04492 (Uncharacterized protein); B4U79_04232 (MULE domain-containing protein); B4U79_18859 (Sodium-dependent glucose transporter 1-like protein) -> MULE transposase domain, and Cellular hexose transport
B4U79_09535 (Galactosylgalactosylxylosylprotein 3-beta-glucuronosyltransferase); B4U79_15879 (Galactosylgalactosylxylosylprotein 3-beta-glucuronosyltransferase); B4U79_10650 (Carbohydrate sulfotransferase); B4U79_01415 (Xylosyltransferase oxt-like protein); B4U79_07316 (Hexosyltransferase); B4U79_13417 (Hexosyltransferase); B4U79_08929 (Galactosylgalactosylxylosylprotein 3-beta-glucuronosyltransferase); B4U79_02647 (Hexosyltransferase); B4U79_04394 (Galactosylgalactosylxylosylprotein 3-beta-glucuronosyltransferase); B4U79_05504 (Galactosylgalactosylxylosylprotein 3-beta-glucuronosyltransferase); B4U79_09191 (Beta-1:4-galactosyltransferase 7-like protein) -> Chondroitin sulfate proteoglycan biosynthetic process, and Galactosylxylosylprotein 3-beta-galactosyltransferase activity
